Response to salinity

Organism: Setaria viridis
Source: Plant Reactome R-SVI-9638808

Inferred computationally, by protein orthology, from the curated rice pathway; names of forms and residue numbers follow that pathway's proteins.

Parent pathway: Responses to stimuli: abiotic stimuli and stresses
Child pathways:
- Abscisic acid (ABA) mediated signaling
- TF network involved in salinity response

Genes (sub-pathways included) (38): LOC117833103, LOC117833245, LOC117835952, LOC117836748, LOC117837161, LOC117837485, LOC117838614, LOC117839584, LOC117840625, LOC117840645, LOC117842434, LOC117842758, LOC117842779, LOC117842784, LOC117842821, LOC117842828, LOC117847524, LOC117847570, LOC117848581, LOC117849116, LOC117849959, LOC117850637, LOC117850737, LOC117855352, LOC117857411, LOC117858227, LOC117858324, LOC117858364, LOC117858792, LOC117862002, LOC117862730, LOC117863949, LOC117864237, LOC117864295, LOC117865443, LOC117866380, LOC117866990, LOC117867091